A KEGG organism pathway
Organism: Dactylosporangium vinaceum NRRL B-16297 (Prokaryotes > Bacteria > Actinomycetota > Dactylosporangium)
The steps and any description are KEGG's general ones. This genome's genes are matched to them by orthology.

[Reaction sequence 1]
(1) L-Aspartate => 4-Phospho-L-aspartate. ATP + L-Aspartate <=> ADP + 4-Phospho-L-aspartate (R00480, EC 2.7.2.4). Catalysed by aspartate kinase: Dvina_50725.
(2) 4-Phospho-L-aspartate => L-Aspartate 4-semialdehyde. L-Aspartate 4-semialdehyde + Orthophosphate + NADP+ <=> 4-Phospho-L-aspartate + NADPH + H+ (R02291, EC 1.2.1.11). Catalysed by aspartate-semialdehyde dehydrogenase: Dvina_44710, Dvina_50720.
(3) L-Aspartate 4-semialdehyde => (2S,4S)-4-Hydroxy-2,3,4,5-tetrahydrodipicolinate. L-Aspartate 4-semialdehyde + Pyruvate <=> (2S,4S)-4-Hydroxy-2,3,4,5-tetrahydrodipicolinate + H2O (R10147, EC 4.3.3.7). Catalysed by 4-hydroxy-tetrahydrodipicolinate synthase: dapA (Dvina_08705), Dvina_20700, Dvina_35935.
(4) (2S,4S)-4-Hydroxy-2,3,4,5-tetrahydrodipicolinate => 2,3,4,5-Tetrahydrodipicolinate. 2,3,4,5-Tetrahydrodipicolinate + NAD+ + H2O <=> (2S,4S)-4-Hydroxy-2,3,4,5-tetrahydrodipicolinate + NADH + H+ (R04198, EC 1.17.1.8). Catalysed by 4-hydroxy-tetrahydrodipicolinate reductase: Dvina_08675, Dvina_24690. Alternatively: 2,3,4,5-Tetrahydrodipicolinate + NADP+ + H2O <=> (2S,4S)-4-Hydroxy-2,3,4,5-tetrahydrodipicolinate + NADPH + H+ (R04199, EC 1.17.1.8). Catalysed by 4-hydroxy-tetrahydrodipicolinate reductase: Dvina_08675, Dvina_24690.
(5) 2,3,4,5-Tetrahydrodipicolinate => N-Succinyl-2-L-amino-6-oxoheptanedioate. Succinyl-CoA + 2,3,4,5-Tetrahydrodipicolinate + H2O <=> CoA + N-Succinyl-2-L-amino-6-oxoheptanedioate (R04365, EC 2.3.1.117). Catalysed by 2,3,4,5-tetrahydropyridine-2,6-dicarboxylate N-succinyltransferase: Dvina_05200.
(6) N-Succinyl-2-L-amino-6-oxoheptanedioate <=> N-Succinyl-LL-2,6-diaminoheptanedioate. N-Succinyl-LL-2,6-diaminoheptanedioate + 2-Oxoglutarate <=> N-Succinyl-2-L-amino-6-oxoheptanedioate + L-Glutamate (R04475, EC 2.6.1.17). Catalysed by acetylornithine/N-succinyldiaminopimelate aminotransferase: Dvina_41855; N-succinyldiaminopimelate aminotransferase: Dvina_08400.
(7) N-Succinyl-LL-2,6-diaminoheptanedioate => LL-2,6-Diaminoheptanedioate. N-Succinyl-LL-2,6-diaminoheptanedioate + H2O <=> Succinate + LL-2,6-Diaminoheptanedioate (R02734, EC 3.5.1.18). Catalysed by succinyl-diaminopimelate desuccinylase: Dvina_05210.
(8) LL-2,6-Diaminoheptanedioate <=> meso-2,6-Diaminoheptanedioate (R02735, EC 5.1.1.7). Catalysed by diaminopimelate epimerase: Dvina_08940.
(9) meso-2,6-Diaminoheptanedioate => L-Lysine. meso-2,6-Diaminoheptanedioate <=> L-Lysine + CO2 (R00451, EC 4.1.1.20). Catalysed by diaminopimelate decarboxylase: lysA (Dvina_07185), Dvina_38590.

[Further reactions]
  2-Oxoadipate <=> L-2-Aminoadipate. L-2-Aminoadipate + 2-Oxoglutarate <=> 2-Oxoadipate + L-Glutamate (R01939, EC 2.6.1.39). Catalysed by 2-aminoadipate transaminase: Dvina_53335.
  meso-2,6-Diaminoheptanedioate => UDP-N-acetylmuramoyl-L-alanyl-gamma-D-glutamyl-meso-2,6-diaminopimelate. ATP + UDP-N-acetylmuramoyl-L-alanyl-D-glutamate + meso-2,6-Diaminoheptanedioate <=> ADP + Orthophosphate + UDP-N-acetylmuramoyl-L-alanyl-gamma-D-glutamyl-meso-2,6-diaminopimelate (R02788, EC 6.3.2.13). Catalysed by UDP-N-acetylmuramoyl-L-alanyl-D-glutamate--2,6-diaminopimelate ligase: Dvina_44160.
  UDP-N-acetylmuramoyl-L-alanyl-gamma-D-glutamyl-meso-2,6-diaminopimelate => UDP-N-acetylmuramoyl-L-alanyl-D-glutamyl-6-carboxy-L-lysyl-D-alanyl-D-alanine. ATP + UDP-N-acetylmuramoyl-L-alanyl-gamma-D-glutamyl-meso-2,6-diaminopimelate + D-Alanyl-D-alanine <=> ADP + Orthophosphate + UDP-N-acetylmuramoyl-L-alanyl-D-glutamyl-6-carboxy-L-lysyl-D-alanyl-D-alanine (R04617, EC 6.3.2.10). Catalysed by Alr-MurF fusion protein: alr (Dvina_02215); UDP-N-acetylmuramoyl-tripeptide--D-alanyl-D-alanine ligase: Dvina_44155.
  L-Homoserine <=> L-Aspartate 4-semialdehyde. L-Homoserine + NAD+ <=> L-Aspartate 4-semialdehyde + NADH + H+ (R01773, EC 1.1.1.3). Catalysed by homoserine dehydrogenase: Dvina_07190.
  L-Homoserine <=> L-Aspartate 4-semialdehyde. L-Homoserine + NADP+ <=> L-Aspartate 4-semialdehyde + NADPH + H+ (R01775, EC 1.1.1.3). Catalysed by homoserine dehydrogenase: Dvina_07190.

This pathway is Lysine biosynthesis - Dactylosporangium vinaceum NRRL B-16297.
KEGG pathway dvc00300
Class: Metabolism > Amino acid metabolism

[Modules complete in this genome]
  Lysine biosynthesis, succinyl-DAP pathway, aspartate => lysine (M00016)
